LPS lipid A biosynthesis in Sphingobacterium athyrii

Class: Bacterial outer membrane biogenesis. Proteins placed by automatic annotation (unreviewed entries).

Member: UDP-3-O-(3-hydroxymyristoyl)glucosamine N-acyltransferase (EC 2.3.1.191). Genes: lpxD (DCO56_24435, A0A363NMP0)
  a UDP-3-O-[(3R)-3-hydroxyacyl]-alpha-D-glucosamine + a (3R)-hydroxyacyl-[ACP] = a UDP-2-N,3-O-bis[(3R)-3-hydroxyacyl]-alpha-D-glucosamine + holo-[ACP] + H(+) [RHEA:53836]
